One subsystem of Path2Models BMID000000140718, a genome-scale metabolic model of Acidovorax citrulli (strain AAC00-1): 3 reactions and 4 genes.
The model assigns no subsystems; reactions are grouped by the KEGG pathway of their KEGG reaction, so a group may be only a fragment of its pathway. Arrows are two-way because the pipeline did not curate directions.

1. 13-HODE:NAD+ oxidoreductase
   H(+) + NADH(2-) + 13-KODE ⇌ NAD(+) + 13(S)-HODE  (intracellular)
   Genes: Aave_0495 or Aave_3418

2. Linoleoyl-CoA,hydrogen-donor:oxygen oxidoreductase, EC 1.14.19.-, 1.14.19.3
   2 H2O + gamma-linolenate + an oxidized electron acceptor ⇌ AH2 + linoleate + dioxygen  (intracellular)
   Genes: MetaCyc_GI5W_3472_MONOMER

3. Phosphatidylcholine 2-acylhydrolase, EC 3.1.1.4
   linoleate + 1-acylglycerophosphocholine ⇌ a 1,2-diacyl-sn-glycero-3-phosphocholine + H2O  (intracellular)
   Genes: Aave_4476

Genes: Aave_0495, Aave_3418, Aave_4476, MetaCyc_GI5W_3472_MONOMER

Subsystem: Linoleic acid metabolism